MapMan bin: RNA processing > pre-mRNA splicing > spliceosome assembly and disassembly > RNA helicase activities > RNA helicase (Prp22)
Species: Sorghum bicolor
Database: MapMan bin assignment (PLAZA 5.0)
Identifier: 16.2.7.1.7
Parent bin: RNA processing > pre-mRNA splicing > spliceosome assembly and disassembly > RNA helicase activities

Genes assigned to this bin (1):
- LOC8066555 (pre-mRNA-splicing factor ATP-dependent RNA helicase DEAH10)
